Organism: Amphibacillus marinus. Proteins placed by automatic annotation (unreviewed entries).

Sub-pathway: 2-amino-4-hydroxy-6-hydroxymethyl-7,8-dihydropteridine diphosphate from 7,8-dihydroneopterin triphosphate
Step 3 of 4: dihydroneopterin aldolase (EC 4.1.2.25). Genes: SAMN04488134_1177 (A0A1H8TK50)
  7,8-dihydroneopterin = 6-hydroxymethyl-7,8-dihydropterin + glycolaldehyde [RHEA:10540]
Step 4 of 4: 2-amino-4-hydroxy-6-hydroxymethyldihydropteridine diphosphokinase (EC 2.7.6.3). Genes: SAMN04488134_1176 (A0A1H8TKU1)
  6-hydroxymethyl-7,8-dihydropterin + ATP = (7,8-dihydropterin-6-yl)methyl diphosphate + AMP + H(+) [RHEA:11412]

Sub-pathway: 7,8-dihydrofolate from 2-amino-4-hydroxy-6-hydroxymethyl-7,8-dihydropteridine diphosphate and 4-aminobenzoate
Step 1 of 2: dihydropteroate synthase (EC 2.5.1.15). Genes: SAMN04488134_1178 (A0A1H8TKW3)
  (7,8-dihydropterin-6-yl)methyl diphosphate + 4-aminobenzoate = 7,8-dihydropteroate + diphosphate [RHEA:19949]

Sub-pathway: 5,6,7,8-tetrahydrofolate from 7,8-dihydrofolate
Step 1 of 1: dihydrofolate reductase (EC 1.5.1.3). Genes: SAMN04488134_101104 (A0A1H8GKY7)
  (6S)-5,6,7,8-tetrahydrofolate + NADP(+) = 7,8-dihydrofolate + NADPH + H(+) [RHEA:15009]

Pathway: tetrahydrofolate biosynthesis (cofactor biosynthesis) in Amphibacillus marinus.
